# Q9ET34
Organism: Rattus norvegicus (translated from human by orthology)
Identifier: Q9ET34

Regulation collected from pathway and interaction resources:
Phosphorylation at Thr142 by Cdk2 [HPRD, PhosphoSite]
Phosphorylation at Thr211 by Cdk2 [HPRD, PhosphoSite, phosphoELM]
Phosphorylation at Thr244 by Cdk2 [BEL-Large-Corpus, HPRD, KEA, PhosphoSite, SIGNOR, phosphoELM; PMID 12105215, 17081983, 15212693]; A6JFS7 [SIGNOR; PMID 12105215]
Phosphorylation at Thr248 by Cdk2 [BEL-Large-Corpus, HPRD, KEA, PhosphoSite, SIGNOR, phosphoELM; PMID 12105215, 17081983, 15212693]; A6JFS7 [SIGNOR; PMID 12105215]
Phosphorylation at Thr313 by Cdk2 [HPRD, KEA, PhosphoSite, SIGNOR, phosphoELM; PMID 12105215]; A6JFS7 [SIGNOR; PMID 12105215]